# Lipoic acid metabolism - Phaethon lepturus (White-tailed tropicbird)
KEGG pathway plet00785
Organism: Phaethon lepturus (White-tailed tropicbird) (Eukaryotes > Animals > Birds > other Neoaves)
Projected from a reference pathway through KEGG orthologs, so not all of it need apply to this organism.
Class: Metabolism > Metabolism of cofactors and vitamins

[Pyruvate oxidation, pyruvate => acetyl-CoA (module M00307, complete in this genome)]
Step 1: Pyruvate + Thiamin diphosphate => 2-(alpha-Hydroxyethyl)thiamine diphosphate. Pyruvate + Thiamin diphosphate <=> 2-(alpha-Hydroxyethyl)thiamine diphosphate + CO2 (R00014, EC 1.2.4.1). Catalysed by pyruvate dehydrogenase E1 component subunit alpha: PDHA1 (104625106); pyruvate dehydrogenase E1 component subunit beta: PDHB (104626280).
Step 2: 2-(alpha-Hydroxyethyl)thiamine diphosphate + Enzyme N6-(lipoyl)lysine <=> [Dihydrolipoyllysine-residue acetyltransferase] S-acetyldihydrolipoyllysine + Thiamin diphosphate (R03270, EC 1.2.4.1). Catalysed by pyruvate dehydrogenase E1 component subunit alpha: PDHA1; pyruvate dehydrogenase E1 component subunit beta: PDHB.
Step 3: [Dihydrolipoyllysine-residue acetyltransferase] S-acetyldihydrolipoyllysine => Acetyl-CoA + Enzyme N6-(dihydrolipoyl)lysine. Acetyl-CoA + Enzyme N6-(dihydrolipoyl)lysine <=> CoA + [Dihydrolipoyllysine-residue acetyltransferase] S-acetyldihydrolipoyllysine (R02569, EC 2.3.1.12). Catalysed by pyruvate dehydrogenase E2 component (dihydrolipoyllysine-residue acetyltransferase): 104613945.
* Alternative to steps 1-3: Pyruvate => Acetyl-CoA. Pyruvate + CoA + NAD+ <=> Acetyl-CoA + CO2 + NADH + H+ (R00209, EC 1.2.1.104). Catalysed by pyruvate dehydrogenase E1 component subunit alpha: PDHA1; pyruvate dehydrogenase E1 component subunit beta: PDHB; dihydrolipoyl dehydrogenase: DLD (104625896); pyruvate dehydrogenase E2 component (dihydrolipoyllysine-residue acetyltransferase): 104613945.
Step 4: Enzyme N6-(dihydrolipoyl)lysine <=> Enzyme N6-(lipoyl)lysine. Enzyme N6-(dihydrolipoyl)lysine + NAD+ <=> Enzyme N6-(lipoyl)lysine + NADH + H+ (R07618, EC 1.8.1.4). Catalysed by dihydrolipoyl dehydrogenase: DLD.

[Lipoic acid biosynthesis, plants and bacteria, octanoyl-ACP => dihydrolipoyl-E2/H (module M00881, partly present)]
Step 1: Octanoyl-[acp] => [Lipoyl-carrier protein E2]-N6-octanoyl-L-lysine. Octanoyl-[acp] + Lipoyl-carrier protein E2 <=> [Lipoyl-carrier protein E2]-N6-octanoyl-L-lysine + Acyl-carrier protein (R12427, EC 2.3.1.181). Catalysed by lipoyltransferase 1: LIPT1 (104618946).
Step 2: [Lipoyl-carrier protein E2]-N6-octanoyl-L-lysine => Enzyme N6-(dihydrolipoyl)lysine. [Lipoyl-carrier protein E2]-N6-octanoyl-L-lysine + [Fe-S] cluster scaffold protein carrying a [4Fe-4S]2+ cluster + 2 S-Adenosyl-L-methionine + 2 Reduced [2Fe-2S] ferredoxin + 8 H+ <=> Enzyme N6-(dihydrolipoyl)lysine + [Fe-S] cluster scaffold protein + 2 Hydrogen sulfide + 4 Fe2+ + 2 L-Methionine + 2 5'-Deoxyadenosine + 2 Oxidized [2Fe-2S] ferredoxin (R12423, EC 2.8.1.8). Catalysed by lipoyl synthase: 104614223.
Step 3: From the substrate of step 1: Octanoyl-[acp] => [Glycine cleavage system H]-N6-octanoyl-L-lysine. Reaction R12428. No gene is listed for this step.
Step 4: [Glycine cleavage system H]-N6-octanoyl-L-lysine => Dihydrolipoylprotein. [Glycine cleavage system H]-N6-octanoyl-L-lysine + [Fe-S] cluster scaffold protein carrying a [4Fe-4S]2+ cluster + 2 S-Adenosyl-L-methionine + 2 Reduced [2Fe-2S] ferredoxin + 8 H+ <=> Dihydrolipoylprotein + [Fe-S] cluster scaffold protein + 2 Hydrogen sulfide + 4 Fe2+ + 2 L-Methionine + 2 5'-Deoxyadenosine + 2 Oxidized [2Fe-2S] ferredoxin (R12424, EC 2.8.1.8). Catalysed by lipoyl synthase: 104614223.

[Glycine cleavage system (module M00621, partly present)]
Step 1: Glycine + Lipoylprotein <=> [Protein]-S8-aminomethyldihydrolipoyllysine + CO2 (R03425, EC 1.4.4.2). Catalysed by glycine cleavage system P protein (glycine dehydrogenase): GLDC (104622025).
Step 2: [Protein]-S8-aminomethyldihydrolipoyllysine + Tetrahydrofolate <=> Dihydrolipoylprotein + 5,10-Methylenetetrahydrofolate + Ammonia. Reaction R04125. No gene is listed for this step.
Step 3: Dihydrolipoylprotein <=> Lipoylprotein. Dihydrolipoylprotein + NAD+ <=> Lipoylprotein + NADH + H+ (R03815, EC 1.8.1.4). Catalysed by dihydrolipoyl dehydrogenase: DLD.
Step 4: From the substrate of step 2: Glycine + Tetrahydrofolate => Ammonia + 5,10-Methylenetetrahydrofolate. Glycine + Tetrahydrofolate + NAD+ <=> 5,10-Methylenetetrahydrofolate + Ammonia + CO2 + NADH + H+ (R01221, EC 1.4.1.27). Catalysed by glycine cleavage system P protein (glycine dehydrogenase): GLDC; dihydrolipoyl dehydrogenase: DLD; glycine cleavage system H protein: GCSH (104625600).

[Further reactions]
* Dihydrolipoylprotein => Enzyme N6-(dihydrolipoyl)lysine. Dihydrolipoylprotein + Lipoyl-carrier protein E2 <=> Glycine cleavage system H + Enzyme N6-(dihydrolipoyl)lysine (R12432, EC 2.3.1.204). Catalysed by lipoyltransferase 1: LIPT1.
* Links Enzyme N6-(dihydrolipoyl)lysine + 2-Methylpropanoyl-CoA and [Dihydrolipoyllysine-residue (2-methylpropanoyl)transferase] S-(2-methylpropanoyl)dihydrolipoyllysine. 2-Methylpropanoyl-CoA + Enzyme N6-(dihydrolipoyl)lysine <=> CoA + [Dihydrolipoyllysine-residue (2-methylpropanoyl)transferase] S-(2-methylpropanoyl)dihydrolipoyllysine (R02662, EC 2.3.1.168). Catalysed by 2-oxoisovalerate dehydrogenase E2 component (dihydrolipoyl transacylase): DBT (104614532).
* Links Enzyme N6-(dihydrolipoyl)lysine + (S)-2-Methylbutanoyl-CoA and [Dihydrolipoyllysine-residue (2-methylpropanoyl)transferase] S-(2-methylbutanoyl)dihydrolipoyllysine. (S)-2-Methylbutanoyl-CoA + Enzyme N6-(dihydrolipoyl)lysine <=> CoA + [Dihydrolipoyllysine-residue (2-methylpropanoyl)transferase] S-(2-methylbutanoyl)dihydrolipoyllysine (R03174, EC 2.3.1.168). Catalysed by 2-oxoisovalerate dehydrogenase E2 component (dihydrolipoyl transacylase): DBT.
* Links Enzyme N6-(dihydrolipoyl)lysine + 3-Methylbutanoyl-CoA and [Dihydrolipoyllysine-residue (2-methylpropanoyl)transferase] S-(3-methylbutanoyl)dihydrolipoyllysine. 3-Methylbutanoyl-CoA + Enzyme N6-(dihydrolipoyl)lysine <=> CoA + [Dihydrolipoyllysine-residue (2-methylpropanoyl)transferase] S-(3-methylbutanoyl)dihydrolipoyllysine (R04097, EC 2.3.1.168). Catalysed by 2-oxoisovalerate dehydrogenase E2 component (dihydrolipoyl transacylase): DBT.
* 2-Oxoglutarate + Thiamin diphosphate => 3-Carboxy-1-hydroxypropyl-ThPP. 2-Oxoglutarate + Thiamin diphosphate <=> 3-Carboxy-1-hydroxypropyl-ThPP + CO2 (R00621, EC 1.2.4.2). Catalysed by 2-oxoglutarate dehydrogenase E1 component: OGDHL (104617877).
* 3-Carboxy-1-hydroxypropyl-ThPP + Enzyme N6-(lipoyl)lysine <=> [Dihydrolipoyllysine-residue succinyltransferase] S-succinyldihydrolipoyllysine + Thiamin diphosphate (R03316, EC 1.2.4.2). Catalysed by 2-oxoglutarate dehydrogenase E1 component: OGDHL.
* Links Thiamin diphosphate + 3-Methyl-2-oxobutanoic acid and 2-Methyl-1-hydroxypropyl-ThPP. 3-Methyl-2-oxobutanoic acid + Thiamin diphosphate <=> 2-Methyl-1-hydroxypropyl-ThPP + CO2 (R07599, EC 1.2.4.4). Catalysed by 2-oxoisovalerate dehydrogenase E1 component subunit beta: BCKDHB (104623941).
* Links 2-Methyl-1-hydroxypropyl-ThPP + Enzyme N6-(lipoyl)lysine and Thiamin diphosphate + [Dihydrolipoyllysine-residue (2-methylpropanoyl)transferase] S-(2-methylpropanoyl)dihydrolipoyllysine. 2-Methyl-1-hydroxypropyl-ThPP + Enzyme N6-(lipoyl)lysine <=> [Dihydrolipoyllysine-residue (2-methylpropanoyl)transferase] S-(2-methylpropanoyl)dihydrolipoyllysine + Thiamin diphosphate (R07600, EC 1.2.4.4). Catalysed by 2-oxoisovalerate dehydrogenase E1 component subunit beta: BCKDHB.
* Links Thiamin diphosphate + 4-Methyl-2-oxopentanoate and 3-Methyl-1-hydroxybutyl-ThPP. 4-Methyl-2-oxopentanoate + Thiamin diphosphate <=> 3-Methyl-1-hydroxybutyl-ThPP + CO2 (R07601, EC 1.2.4.4). Catalysed by 2-oxoisovalerate dehydrogenase E1 component subunit beta: BCKDHB.
* Links 3-Methyl-1-hydroxybutyl-ThPP + Enzyme N6-(lipoyl)lysine and Thiamin diphosphate + [Dihydrolipoyllysine-residue (2-methylpropanoyl)transferase] S-(3-methylbutanoyl)dihydrolipoyllysine. 3-Methyl-1-hydroxybutyl-ThPP + Enzyme N6-(lipoyl)lysine <=> [Dihydrolipoyllysine-residue (2-methylpropanoyl)transferase] S-(3-methylbutanoyl)dihydrolipoyllysine + Thiamin diphosphate (R07602, EC 1.2.4.4). Catalysed by 2-oxoisovalerate dehydrogenase E1 component subunit beta: BCKDHB.
* Links Thiamin diphosphate + (S)-3-Methyl-2-oxopentanoic acid and 2-Methyl-1-hydroxybutyl-ThPP. (S)-3-Methyl-2-oxopentanoic acid + Thiamin diphosphate <=> 2-Methyl-1-hydroxybutyl-ThPP + CO2 (R07603, EC 1.2.4.4). Catalysed by 2-oxoisovalerate dehydrogenase E1 component subunit beta: BCKDHB.
* Links 2-Methyl-1-hydroxybutyl-ThPP + Enzyme N6-(lipoyl)lysine and Thiamin diphosphate + [Dihydrolipoyllysine-residue (2-methylpropanoyl)transferase] S-(2-methylbutanoyl)dihydrolipoyllysine. 2-Methyl-1-hydroxybutyl-ThPP + Enzyme N6-(lipoyl)lysine <=> [Dihydrolipoyllysine-residue (2-methylpropanoyl)transferase] S-(2-methylbutanoyl)dihydrolipoyllysine + Thiamin diphosphate (R07604, EC 1.2.4.4). Catalysed by 2-oxoisovalerate dehydrogenase E1 component subunit beta: BCKDHB.
* Thiamin diphosphate + 2-Oxoadipate => 4-Carboxy-1-hydroxybutyryl-ThPP. 2-Oxoadipate + Thiamin diphosphate <=> 4-Carboxy-1-hydroxybutyryl-ThPP + CO2 (R13166, EC 1.2.4.-). Catalysed by 2-oxoadipate dehydrogenase E1 component: DHTKD1 (104621912).
* 4-Carboxy-1-hydroxybutyryl-ThPP + Enzyme N6-(lipoyl)lysine <=> [Dihydrolipoyllysine-residue succinyltransferase] S-glutaryldihydrolipoyllysine + Thiamin diphosphate (R13167, EC 1.2.4.-). Catalysed by 2-oxoadipate dehydrogenase E1 component: DHTKD1.
* [Dihydrolipoyllysine-residue succinyltransferase] S-glutaryldihydrolipoyllysine => Enzyme N6-(dihydrolipoyl)lysine + Glutaryl-CoA. Glutaryl-CoA + Enzyme N6-(dihydrolipoyl)lysine <=> CoA + [Dihydrolipoyllysine-residue succinyltransferase] S-glutaryldihydrolipoyllysine (R02571, EC 2.3.1.61). Catalysed by 2-oxoglutarate dehydrogenase E2 component (dihydrolipoamide succinyltransferase): DLST (104619445).
* [Dihydrolipoyllysine-residue succinyltransferase] S-succinyldihydrolipoyllysine => Succinyl-CoA + Enzyme N6-(dihydrolipoyl)lysine. Succinyl-CoA + Enzyme N6-(dihydrolipoyl)lysine <=> CoA + [Dihydrolipoyllysine-residue succinyltransferase] S-succinyldihydrolipoyllysine (R02570, EC 2.3.1.61). Catalysed by 2-oxoglutarate dehydrogenase E2 component (dihydrolipoamide succinyltransferase): DLST.
* Lipoyl-AMP => Enzyme N6-(lipoyl)lysine. Lipoyl-AMP + Lipoyl-carrier protein E2 <=> Enzyme N6-(lipoyl)lysine + AMP (R12450). Catalysed by lipoyltransferase 1: LIPT1.

[Modules complete in this genome]
* Pyruvate oxidation, pyruvate => acetyl-CoA (M00307)
